One subsystem of EMBL GEMs Pediococcus argentinicus DSM 23026, a genome-scale metabolic model of Pediococcus argentinicus DSM 23026: 3 reactions.
The model file names no subsystems; reactions are grouped by the subsystem or pathway that their identifiers have in BiGG, VMH, KEGG or MetaCyc, so a group may be only a fragment of its pathway.

- 3 H2O + 3 NADP+ + Methanethiol ⇌ 4 H+ + Methanesulfonate + 3 NADPH in the cytosol. Metanesulfonate reductase  NADPH2 (EC 1.8.2.2), no gene assigned.
- 3 Menaquinol 8 [cytosol] + 2 H+ [periplasm] + Sulfite [periplasm] → 3 Menaquinone 8 [cytosol] + 3 H2O [periplasm] + Hydrogen sulfide [periplasm]. Sulfite reductase (menaquinol) periplasmic, no gene assigned.
- 2 Reduced glutathione + Thiosulfate ⇌ Oxidized glutathione + Hydrogen sulfide + Sulfite in the cytosol. Thiosulfate Reductase (EC 2.8.1.3), no gene assigned.

Subsystem: Sulfur metabolism